Gluconeogenesis in Candidatus Acidiferrum panamense

Class: Carbohydrate biosynthesis. Proteins placed by automatic annotation (unreviewed entries).

Member: pyruvate, water dikinase (EC 2.7.9.2). Genes: HRJ53_03900 (A0A7V8SVP7)
  pyruvate + ATP + H2O = phosphoenolpyruvate + AMP + phosphate + 2 H(+) [RHEA:11364]
Member: triose-phosphate isomerase (EC 5.3.1.1). Genes: HRJ53_15805 (A0A7V8SXK1)
  D-glyceraldehyde 3-phosphate = dihydroxyacetone phosphate [RHEA:18585]
